# Purine metabolism - Usitatibacter rugosus
KEGG pathway uru00230
Organism: Usitatibacter rugosus (Prokaryotes > Bacteria > Betaproteobacteria > Usitatibacter)
The steps and any description are KEGG's general ones. This genome's genes are matched to them by orthology.
Class: Metabolism > Nucleotide metabolism

De novo purine biosynthesis, PRPP + glutamine => IMP (module M00048, complete in this genome)
(1) 5-Phospho-alpha-D-ribose 1-diphosphate + L-Glutamine => 5-Phosphoribosylamine. 5-Phosphoribosylamine + Diphosphate + L-Glutamate <=> L-Glutamine + 5-Phospho-alpha-D-ribose 1-diphosphate + H2O (R01072, EC 2.4.2.14). Catalysed by amidophosphoribosyltransferase: purF (DSM104443_01587).
(2) 5-Phosphoribosylamine => 5'-Phosphoribosylglycinamide. ATP + 5-Phosphoribosylamine + Glycine <=> ADP + Orthophosphate + 5'-Phosphoribosylglycinamide (R04144, EC 6.3.4.13). Catalysed by phosphoribosylamine---glycine ligase: purD (DSM104443_00182).
(3) 5'-Phosphoribosylglycinamide => 5'-Phosphoribosyl-N-formylglycinamide. 10-Formyltetrahydrofolate + 5'-Phosphoribosylglycinamide <=> Tetrahydrofolate + 5'-Phosphoribosyl-N-formylglycinamide (R04325, EC 2.1.2.2). Catalysed by phosphoribosylglycinamide formyltransferase 1: purN (DSM104443_00853).
(4) 5'-Phosphoribosyl-N-formylglycinamide => 2-(Formamido)-N1-(5'-phosphoribosyl)acetamidine. ATP + 5'-Phosphoribosyl-N-formylglycinamide + L-Glutamine + H2O <=> ADP + Orthophosphate + 2-(Formamido)-N1-(5'-phosphoribosyl)acetamidine + L-Glutamate (R04463, EC 6.3.5.3). Catalysed by phosphoribosylformylglycinamidine synthase: purL (DSM104443_00955).
(5) 2-(Formamido)-N1-(5'-phosphoribosyl)acetamidine => Aminoimidazole ribotide. ATP + 2-(Formamido)-N1-(5'-phosphoribosyl)acetamidine <=> ADP + Orthophosphate + Aminoimidazole ribotide (R04208, EC 6.3.3.1). Catalysed by phosphoribosylformylglycinamidine cyclo-ligase: purM (DSM104443_00854).
(6) Aminoimidazole ribotide => 5-Carboxyamino-1-(5-phospho-D-ribosyl)imidazole. ATP + Aminoimidazole ribotide + HCO3- <=> ADP + Orthophosphate + 5-Carboxyamino-1-(5-phospho-D-ribosyl)imidazole (R07404, EC 6.3.4.18). Catalysed by 5-(carboxyamino)imidazole ribonucleotide synthase: purK (DSM104443_02616).
(7) 5-Carboxyamino-1-(5-phospho-D-ribosyl)imidazole <=> 1-(5-Phospho-D-ribosyl)-5-amino-4-imidazolecarboxylate (R07405, EC 5.4.99.18). Catalysed by 5-(carboxyamino)imidazole ribonucleotide mutase: purE (DSM104443_02615).
(8) 1-(5-Phospho-D-ribosyl)-5-amino-4-imidazolecarboxylate <=> 1-(5'-Phosphoribosyl)-5-amino-4-(N-succinocarboxamide)-imidazole. ATP + 1-(5-Phospho-D-ribosyl)-5-amino-4-imidazolecarboxylate + L-Aspartate <=> ADP + Orthophosphate + 1-(5'-Phosphoribosyl)-5-amino-4-(N-succinocarboxamide)-imidazole (R04591, EC 6.3.2.6). Catalysed by phosphoribosylaminoimidazole-succinocarboxamide synthase: purC (DSM104443_03755).
(9) 1-(5'-Phosphoribosyl)-5-amino-4-(N-succinocarboxamide)-imidazole <=> 1-(5'-Phosphoribosyl)-5-amino-4-imidazolecarboxamide. 1-(5'-Phosphoribosyl)-5-amino-4-(N-succinocarboxamide)-imidazole <=> Fumarate + 1-(5'-Phosphoribosyl)-5-amino-4-imidazolecarboxamide (R04559, EC 4.3.2.2). Catalysed by adenylosuccinate lyase: purB (DSM104443_01335).
(10) 1-(5'-Phosphoribosyl)-5-amino-4-imidazolecarboxamide => 1-(5'-Phosphoribosyl)-5-formamido-4-imidazolecarboxamide. 10-Formyltetrahydrofolate + 1-(5'-Phosphoribosyl)-5-amino-4-imidazolecarboxamide <=> Tetrahydrofolate + 1-(5'-Phosphoribosyl)-5-formamido-4-imidazolecarboxamide (R04560, EC 2.1.2.3). Catalysed by phosphoribosylaminoimidazolecarboxamide formyltransferase / IMP cyclohydrolase: purH (DSM104443_00181).
(11) 1-(5'-Phosphoribosyl)-5-formamido-4-imidazolecarboxamide <=> IMP. IMP + H2O <=> 1-(5'-Phosphoribosyl)-5-formamido-4-imidazolecarboxamide (R01127, EC 3.5.4.10). Catalysed by phosphoribosylaminoimidazolecarboxamide formyltransferase / IMP cyclohydrolase: purH.

Adenine ribonucleotide degradation, AMP => Urate (module M00958, complete in this genome)
(1) AMP => IMP. Reaction R00181. No gene is listed for this step.
(2) IMP => Inosine. IMP + H2O <=> Inosine + Orthophosphate (R01126, EC 3.1.3.5). Catalysed by 5'-nucleotidase: yhcR (DSM104443_02021); 5'/3'-nucleotidase: surE (DSM104443_02478).
(3) From the substrate of step 1: AMP => Adenosine. AMP + H2O <=> Adenosine + Orthophosphate (R00183, EC 3.1.3.5). Catalysed by 5'-nucleotidase: yhcR; 5'/3'-nucleotidase: surE.
(4) Adenosine => Inosine. Adenosine + H2O <=> Inosine + Ammonia (R01560, EC 3.5.4.4). Catalysed by purine-nucleoside/S-methyl-5'-thioadenosine phosphorylase / adenosine deaminase: yfiH (DSM104443_02573).
(5) Inosine <=> Hypoxanthine. Inosine + Orthophosphate <=> Hypoxanthine + alpha-D-Ribose 1-phosphate (R01863, EC 2.4.2.1). Catalysed by purine-nucleoside/S-methyl-5'-thioadenosine phosphorylase / adenosine deaminase: yfiH.
(6) Hypoxanthine => Xanthine. Hypoxanthine + NAD+ + H2O <=> Xanthine + NADH + H+ (R01768, EC 1.17.1.4). Catalysed by xanthine dehydrogenase YagR molybdenum-binding subunit: paoC (DSM104443_03140); xanthine dehydrogenase YagS FAD-binding subunit: paoB (DSM104443_03141); xanthine dehydrogenase YagT iron-sulfur-binding subunit: paoA (DSM104443_03142).
(7) Xanthine => Urate. Xanthine + NAD+ + H2O <=> Urate + NADH + H+ (R02103, EC 1.17.1.4). Catalysed by xanthine dehydrogenase YagR molybdenum-binding subunit: paoC; xanthine dehydrogenase YagS FAD-binding subunit: paoB; xanthine dehydrogenase YagT iron-sulfur-binding subunit: paoA.

Guanine ribonucleotide biosynthesis, IMP => GDP,GTP (module M00050, complete in this genome)
(1) IMP => Xanthosine 5'-phosphate. IMP + NAD+ + H2O <=> Xanthosine 5'-phosphate + NADH + H+ (R01130, EC 1.1.1.205). Catalysed by IMP dehydrogenase: guaB (DSM104443_01391).
(2) Xanthosine 5'-phosphate => GMP. ATP + Xanthosine 5'-phosphate + Ammonia <=> AMP + Diphosphate + GMP (R01230, EC 6.3.5.2). Catalysed by GMP synthase (glutamine-hydrolysing): guaA (DSM104443_01392). Alternatively: ATP + Xanthosine 5'-phosphate + L-Glutamine + H2O <=> AMP + Diphosphate + GMP + L-Glutamate (R01231, EC 6.3.5.2). Catalysed by GMP synthase (glutamine-hydrolysing): guaA.
(3) GMP <=> GDP. ATP + GMP <=> ADP + GDP (R00332, EC 2.7.4.8). Catalysed by guanylate kinase: gmk (DSM104443_00093).
(4) GDP <=> GTP. ATP + GDP <=> ADP + GTP (R00330, EC 2.7.4.6). Catalysed by nucleoside-diphosphate kinase: ndk (DSM104443_02834).

Adenine ribonucleotide biosynthesis, IMP => ADP,ATP (module M00049, complete in this genome)
(1) IMP => N6-(1,2-Dicarboxyethyl)-AMP. GTP + IMP + L-Aspartate <=> GDP + Orthophosphate + N6-(1,2-Dicarboxyethyl)-AMP (R01135, EC 6.3.4.4). Catalysed by adenylosuccinate synthase: purA (DSM104443_02819).
(2) N6-(1,2-Dicarboxyethyl)-AMP => AMP. N6-(1,2-Dicarboxyethyl)-AMP <=> Fumarate + AMP (R01083, EC 4.3.2.2). Catalysed by adenylosuccinate lyase: purB.
(3) AMP <=> ADP. ATP + AMP <=> 2 ADP (R00127, EC 2.7.4.3). Catalysed by adenylate kinase: adk (DSM104443_03255).
(4) ADP <=> ATP. ATP + NDP <=> ADP + Nucleoside triphosphate (R00331, EC 2.7.4.6). Catalysed by nucleoside-diphosphate kinase: ndk.

Deoxyribonucleotide biosynthesis, ADP/GDP/CDP/UDP => dATP/dGTP/dCTP/dUTP (module M00053, complete in this genome)
(1) ADP => dADP. dADP + Thioredoxin disulfide + H2O <=> Thioredoxin + ADP (R02017, EC 1.17.4.1). Catalysed by ribonucleoside-diphosphate reductase alpha chain: DSM104443_03208, DSM104443_04120; ribonucleoside-diphosphate reductase beta chain: nrdB (DSM104443_03204).
(2) dADP <=> dATP. ATP + dADP <=> ADP + dATP (R01137, EC 2.7.4.6). Catalysed by nucleoside-diphosphate kinase: ndk.
(3) New starting compound: GDP => dGDP. dGDP + Thioredoxin disulfide + H2O <=> GDP + Thioredoxin (R02019, EC 1.17.4.1). Catalysed by ribonucleoside-diphosphate reductase alpha chain: DSM104443_03208, DSM104443_04120; ribonucleoside-diphosphate reductase beta chain: nrdB.
(4) dGDP <=> dGTP. ATP + dGDP <=> ADP + dGTP (R01857, EC 2.7.4.6). Catalysed by nucleoside-diphosphate kinase: ndk.
(5) New starting compound: CDP => dCDP. dCDP + Thioredoxin disulfide + H2O <=> Thioredoxin + CDP (R02024, EC 1.17.4.1). Catalysed by ribonucleoside-diphosphate reductase alpha chain: DSM104443_03208, DSM104443_04120; ribonucleoside-diphosphate reductase beta chain: nrdB.
(6) dCDP => dCTP. ATP + dCDP <=> ADP + dCTP (R02326, EC 2.7.4.6). Catalysed by nucleoside-diphosphate kinase: ndk.
(7) New starting compound: UDP => dUDP. dUDP + Thioredoxin disulfide + H2O <=> Thioredoxin + UDP (R02018, EC 1.17.4.1). Catalysed by ribonucleoside-diphosphate reductase alpha chain: DSM104443_03208, DSM104443_04120; ribonucleoside-diphosphate reductase beta chain: nrdB.
(8) dUDP => dUTP. ATP + dUDP <=> ADP + dUTP (R02331, EC 2.7.4.6). Catalysed by nucleoside-diphosphate kinase: ndk.

Guanine ribonucleotide degradation, GMP => Urate (module M00959, partly present)
(1) GMP => Guanosine. GMP + H2O <=> Guanosine + Orthophosphate (R01227, EC 3.1.3.5). Catalysed by 5'-nucleotidase: yhcR; 5'/3'-nucleotidase: surE.
(2) Guanosine <=> Guanine. Guanosine + Orthophosphate <=> Guanine + alpha-D-Ribose 1-phosphate (R02147, EC 2.4.2.1). Catalysed by purine-nucleoside/S-methyl-5'-thioadenosine phosphorylase / adenosine deaminase: yfiH.
(3) Guanine => Xanthine. Reaction R01676. No gene is listed for this step.
(4) Xanthine => Urate. Reaction R02103 (paoC, paoB, paoA), as in step 7 of module M00958.

Further reactions
D-Ribose 5-phosphate => 5-Phospho-alpha-D-ribose 1-diphosphate. ATP + D-Ribose 5-phosphate <=> AMP + 5-Phospho-alpha-D-ribose 1-diphosphate (R01049, EC 2.7.6.1). Catalysed by ribose-phosphate pyrophosphokinase: prs (DSM104443_00376).
Hypoxanthine => IMP. IMP + Diphosphate <=> Hypoxanthine + 5-Phospho-alpha-D-ribose 1-diphosphate (R01132, EC 2.4.2.8). Catalysed by hypoxanthine phosphoribosyltransferase: hpt (DSM104443_01019).
dAMP <=> dADP. ATP + dAMP <=> ADP + dADP (R01547, EC 2.7.4.3). Catalysed by adenylate kinase: adk.
dAMP <=> Deoxyadenosine. dAMP + H2O <=> Deoxyadenosine + Orthophosphate (R02088, EC 3.1.3.5). Catalysed by 5'-nucleotidase: yhcR; 5'/3'-nucleotidase: surE.
Adenosine <=> AMP. ATP + Adenosine <=> ADP + AMP (R00185, EC 2.7.1.20). Catalysed by adenosine kinase: adoK (DSM104443_04226).
Adenosine <=> Adenine. Adenosine + Orthophosphate <=> Adenine + alpha-D-Ribose 1-phosphate (R01561, EC 2.4.2.1). Catalysed by purine-nucleoside/S-methyl-5'-thioadenosine phosphorylase / adenosine deaminase: yfiH.
Xanthine => Xanthosine 5'-phosphate. Xanthosine 5'-phosphate + Diphosphate <=> Xanthine + 5-Phospho-alpha-D-ribose 1-diphosphate (R02142, EC 2.4.2.8). Catalysed by hypoxanthine phosphoribosyltransferase: hpt.
Xanthosine 5'-phosphate => Xanthosine. Xanthosine 5'-phosphate + H2O <=> Xanthosine + Orthophosphate (R02719, EC 3.1.3.5). Catalysed by 5'-nucleotidase: yhcR; 5'/3'-nucleotidase: surE.
Allantoate => (S)-Ureidoglycine. Allantoate + H2O <=> (S)-Ureidoglycine + Ammonia + CO2 (R02423, EC 3.5.3.9). Catalysed by allantoate deiminase: amaB_1 (DSM104443_00908), amaB_2 (DSM104443_03131).
(S)-Ureidoglycolate <=> Urea + Glyoxylate. (S)-Ureidoglycolate <=> Glyoxylate + Urea (R00776, EC 4.3.2.3). Catalysed by ureidoglycolate lyase: allA (DSM104443_00104).
Urea => HCO3- + Ammonia. Urea + 2 H2O <=> HCO3- + 2 Ammonia (R13420, EC 3.5.1.5). Catalysed by urease subunit alpha: ureC (DSM104443_02530); urease subunit beta: ureB (DSM104443_02529); urease subunit gamma: ureA (DSM104443_02528).
P1,P4-Bis(5'-adenosyl)tetraphosphate => ADP. P1,P4-Bis(5'-adenosyl)tetraphosphate + H2O <=> 2 ADP (R00125, EC 3.6.1.41). Catalysed by bis(5'-nucleosyl)-tetraphosphatase (symmetrical): apaH (DSM104443_04229).
ATP => 3',5'-Cyclic AMP. ATP <=> 3',5'-Cyclic AMP + Diphosphate (R00089, EC 4.6.1.1). Catalysed by adenylate cyclase: DSM104443_00439, DSM104443_01002, DSM104443_01211, cyaB (DSM104443_01740), DSM104443_02541, DSM104443_02658, DSM104443_02863, DSM104443_02896, DSM104443_03277, DSM104443_03931, DSM104443_04118, DSM104443_04290.
3',5'-Cyclic AMP => AMP. 3',5'-Cyclic AMP + H2O <=> AMP (R00191, EC 3.1.4.53). Catalysed by 3',5'-cyclic-AMP phosphodiesterase: cpdA (DSM104443_01239).
Guanine => GMP. GMP + Diphosphate <=> Guanine + 5-Phospho-alpha-D-ribose 1-diphosphate (R01229, EC 2.4.2.8). Catalysed by hypoxanthine phosphoribosyltransferase: hpt.
dGTP => dGMP. dGTP + H2O <=> dGMP + Diphosphate (R01855, EC 3.6.1.-). Catalysed by XTP/dITP diphosphohydrolase: rdgB (DSM104443_00088).
dGMP <=> Deoxyguanosine. dGMP + H2O <=> Deoxyguanosine + Orthophosphate (R01968, EC 3.1.3.5). Catalysed by 5'-nucleotidase: yhcR; 5'/3'-nucleotidase: surE.
dGMP <=> dGDP. ATP + dGMP <=> ADP + dGDP (R02090, EC 2.7.4.8). Catalysed by guanylate kinase: gmk.
N6-Succino-2-amino-2'-deoxyadenylate => dZMP. N6-Succino-2-amino-2'-deoxyadenylate <=> dZMP + Fumarate (R12851, EC 4.3.2.2). Catalysed by adenylosuccinate lyase: purB.
dZMP => dZDP. dZMP + ATP <=> dZDP + ADP (R12852, EC 2.7.4.8). Catalysed by guanylate kinase: gmk.
dZDP => dZTP. dZDP + ATP <=> dZTP + ADP (R12853, EC 2.7.4.6). Catalysed by nucleoside-diphosphate kinase: ndk.
GTP => Guanosine 3'-diphosphate 5'-triphosphate. ATP + GTP <=> AMP + Guanosine 3'-diphosphate 5'-triphosphate (R00429, EC 2.7.6.5). Catalysed by GTP pyrophosphokinase: relA (DSM104443_02542); GTP diphosphokinase / guanosine-3',5'-bis(diphosphate) 3'-diphosphatase: spoT (DSM104443_00095), DSM104443_04285.
Guanosine 3'-diphosphate 5'-triphosphate <=> Guanosine 3',5'-bis(diphosphate). Guanosine 3'-diphosphate 5'-triphosphate + H2O <=> Guanosine 3',5'-bis(diphosphate) + Orthophosphate (R03409, EC 3.6.1.11, 3.6.1.40). Catalysed by exopolyphosphatase / guanosine-5'-triphosphate,3'-diphosphate pyrophosphatase: ppx (DSM104443_02577).
Guanosine 3',5'-bis(diphosphate) <=> GDP. Guanosine 3',5'-bis(diphosphate) + H2O <=> GDP + Diphosphate (R00336, EC 3.1.7.2). Catalysed by GTP diphosphokinase / guanosine-3',5'-bis(diphosphate) 3'-diphosphatase: spoT, DSM104443_04285.
GTP => 3',5'-Cyclic GMP. GTP <=> 3',5'-Cyclic GMP + Diphosphate (R00434, EC 4.6.1.1). Catalysed by adenylate cyclase: DSM104443_00439, DSM104443_01002, DSM104443_01211, cyaB, DSM104443_02541, DSM104443_02658, DSM104443_02863, DSM104443_02896, DSM104443_03277, DSM104443_03931, DSM104443_04118, DSM104443_04290.
IDP <=> ITP. ATP + IDP <=> ADP + ITP (R00722, EC 2.7.4.6). Catalysed by nucleoside-diphosphate kinase: ndk.
ITP => IMP. ITP + H2O <=> IMP + Diphosphate (R00720, EC 3.6.1.66). Catalysed by XTP/dITP diphosphohydrolase: rdgB.
ADP-ribose => D-Ribose 5-phosphate. ADP-ribose + H2O <=> AMP + D-Ribose 5-phosphate (R01054, EC 3.6.1.13, 3.6.1.-). Catalysed by ADP-ribose diphosphatase: act (DSM104443_03390).
alpha-D-Ribose 1-phosphate <=> D-Ribose 5-phosphate (R01057, EC 5.4.2.2). Catalysed by phosphomannomutase / phosphoglucomutase: algC (DSM104443_02895).
XTP => Xanthosine 5'-phosphate. XTP + H2O <=> Xanthosine 5'-phosphate + Diphosphate (R02720, EC 3.6.1.66). Catalysed by XTP/dITP diphosphohydrolase: rdgB.
dIDP <=> dITP. ATP + dIDP <=> ADP + dITP (R03530, EC 2.7.4.6). Catalysed by nucleoside-diphosphate kinase: ndk.
dITP => 2'-Deoxyinosine 5'-phosphate. dITP + H2O <=> 2'-Deoxyinosine 5'-phosphate + Diphosphate (R03531, EC 3.6.1.66). Catalysed by XTP/dITP diphosphohydrolase: rdgB.
3'-AMP => Adenosine. 3'-AMP + H2O <=> Adenosine + Orthophosphate (R01562, EC 3.1.3.6). Catalysed by 5'/3'-nucleotidase: surE.
Guanosine 3'-phosphate => Guanosine. Guanosine 3'-phosphate + H2O <=> Guanosine + Orthophosphate (R02148, EC 3.1.3.6). Catalysed by 5'/3'-nucleotidase: surE.
Sulfate => Adenylyl sulfate. ATP + Sulfate <=> Diphosphate + Adenylyl sulfate (R00529, EC 2.7.7.4). Catalysed by sulfate adenylyltransferase subunit 1: cysNC (DSM104443_02697); sulfate adenylyltransferase subunit 2: cysD (DSM104443_02696).

Modules complete in this genome
De novo purine biosynthesis, PRPP + glutamine => IMP (M00048)
Adenine ribonucleotide biosynthesis, IMP => ADP,ATP (M00049)
Guanine ribonucleotide biosynthesis, IMP => GDP,GTP (M00050)
Deoxyribonucleotide biosynthesis, ADP/GDP/CDP/UDP => dATP/dGTP/dCTP/dUTP (M00053)
PRPP biosynthesis, ribose-5P => PRPP (M00005)
Adenine ribonucleotide degradation, AMP => Urate (M00958)
